TRNA-queuosine biosynthesis in Butyrivibrio proteoclasticus B316

Class: tRNA modification. Proteins placed by automatic annotation (unreviewed entries).

Member: tRNA-guanosine(34) preQ1 transglycosylase (EC 2.4.2.29). Genes: tgt (bpr_I1334, E0RUN1)
  7-aminomethyl-7-carbaguanine + guanosine(34) in tRNA = 7-aminomethyl-7-carbaguanosine(34) in tRNA + guanine [RHEA:24104]
Member: S-adenosylmethionine:tRNA ribosyltransferase-isomerase (EC 2.4.99.17). Genes: queA (bpr_I1086, E0S201)
  7-aminomethyl-7-carbaguanosine(34) in tRNA + S-adenosyl-L-methionine = epoxyqueuosine(34) in tRNA + adenine + L-methionine + 2 H(+) [RHEA:32155]
Member: epoxyqueuosine reductase (EC 1.17.99.6). Genes: queH (bpr_I1853, E0RWR1)
  epoxyqueuosine(34) in tRNA + AH2 = queuosine(34) in tRNA + A + H2O [RHEA:32159]
